Organism: Saccharum spontaneum
Source: MapMan bin assignment (PLAZA 5.0)

Kinase component beta-AURORA (3):
Sspon.01G0028790-1P, Sspon.07G0014670-1A, Sspon.01G0028790-1A

Component INCENP/WYRD (4):
Sspon.02G0012320-1A, Sspon.02G0012320-2C, Sspon.02G0012320-3D, Sspon.06G0019300-1B

Component BORR (3):
Sspon.04G0021950-1B, Sspon.04G0021950-2C, Sspon.04G0021950-3D

MapMan bin: Cell cycle organisation > mitosis and meiosis > chromosome segregation > centromere assembly and maintenance > chromosome passenger complex (CPC)
Identifier: 13.3.2.2.1
Parent bin: Cell cycle organisation > mitosis and meiosis > chromosome segregation > centromere assembly and maintenance
Child terms with annotated genes: Cell cycle organisation > mitosis and meiosis > chromosome segregation > centromere assembly and maintenance > chromosome passenger complex (CPC) > kinase component beta-AURORA (3); Cell cycle organisation > mitosis and meiosis > chromosome segregation > centromere assembly and maintenance > chromosome passenger complex (CPC) > component INCENP/WYRD (4); Cell cycle organisation > mitosis and meiosis > chromosome segregation > centromere assembly and maintenance > chromosome passenger complex (CPC) > component BORR (3)
